# Coenzyme metabolism > chlorophyll metabolism > chlorophyll biosynthesis > magnesium-chelatase complex > component CHLH

Organism: Digitaria exilis
Source: MapMan bin assignment (PLAZA 5.0)

Genes assigned to this bin (2):
- Dexi7B01G0000940
- Dexi7A01G0000220

Identifier: 7.13.1.1.2
Parent bin: Coenzyme metabolism > chlorophyll metabolism > chlorophyll biosynthesis > magnesium-chelatase complex
